Organism: Kushneria indalinina DSM 14324. Proteins placed by automatic annotation (unreviewed entries).

Sub-pathway: 4-methyl-5-(2-phosphoethyl)-thiazole from 5-(2-hydroxyethyl)-4-methylthiazole
Step 1 of 1: hydroxyethylthiazole kinase (EC 2.7.1.50). Genes: thiM (C8D72_1769, A0A3D9DVZ5)
  5-(2-hydroxyethyl)-4-methylthiazole + ATP = 4-methyl-5-(2-phosphooxyethyl)-thiazole + ADP + H(+) [RHEA:24212]

Sub-pathway: thiamine phosphate from 4-amino-2-methyl-5-diphosphomethylpyrimidine and 4-methyl-5-(2-phosphoethyl)-thiazole
Step 1 of 1: thiamine phosphate synthase (EC 2.5.1.3). Genes: thiE (C8D72_1945, A0A3D9DWF2)
  4-methyl-5-(2-phosphooxyethyl)-thiazole + 4-amino-2-methyl-5-(diphosphooxymethyl)pyrimidine + H(+) = thiamine phosphate + diphosphate [RHEA:22328]
  2-[(2R,5Z)-2-carboxy-4-methylthiazol-5(2H)-ylidene]ethyl phosphate + 4-amino-2-methyl-5-(diphosphooxymethyl)pyrimidine + 2 H(+) = thiamine phosphate + CO2 + diphosphate [RHEA:47844]
  2-(2-carboxy-4-methylthiazol-5-yl)ethyl phosphate + 4-amino-2-methyl-5-(diphosphooxymethyl)pyrimidine + 2 H(+) = thiamine phosphate + CO2 + diphosphate [RHEA:47848]

Sub-pathway: thiamine diphosphate from thiamine phosphate
Step 1 of 1: thiamine-phosphate kinase (EC 2.7.4.16). Genes: thiL (C8D72_2687, A0A3D9DU79)
  thiamine phosphate + ATP = thiamine diphosphate + ADP [RHEA:15913]

Not placed at a step:
Member: phosphomethylpyrimidine synthase (EC 4.1.99.17). Genes: thiC (C8D72_2609, A0A3D9DV22)
  5-amino-1-(5-phospho-beta-D-ribosyl)imidazole + S-adenosyl-L-methionine = 4-amino-2-methyl-5-(phosphooxymethyl)pyrimidine + CO + 5'-deoxyadenosine + formate + L-methionine + 3 H(+) [RHEA:24840]
Member: thiazole synthase (EC 2.8.1.10). Genes: thiG (C8D72_3025, A0A3D9DSF0)
  [ThiS sulfur-carrier protein]-C-terminal-Gly-aminoethanethioate + 2-iminoacetate + 1-deoxy-D-xylulose 5-phosphate = [ThiS sulfur-carrier protein]-C-terminal Gly-Gly + 2-[(2R,5Z)-2-carboxy-4-methylthiazol-5(2H)-ylidene]ethyl phosphate + 2 H2O + H(+) [RHEA:26297]
Member: aminopyrimidine aminohydrolase (EC 3.5.99.2). Genes: C8D72_2612 (A0A3D9DU86)
  4-amino-5-aminomethyl-2-methylpyrimidine + H2O = 4-amino-5-hydroxymethyl-2-methylpyrimidine + NH4(+) [RHEA:31799]
  thiamine + H2O = 5-(2-hydroxyethyl)-4-methylthiazole + 4-amino-5-hydroxymethyl-2-methylpyrimidine + H(+) [RHEA:17509]
Other members. Genes: C8D72_3014 (A0A3D9DSD7), C8D72_1366 (A0A3D9DV36), C8D72_1944 (A0A3D9DXM9)

Pathway: thiamine diphosphate biosynthesis (cofactor biosynthesis) in Kushneria indalinina DSM 14324.
